L-proline biosynthesis in Falsigemmobacter faecalis

Class: Amino-acid biosynthesis. Proteins placed by automatic annotation (unreviewed entries).

Sub-pathway: L-glutamate 5-semialdehyde from L-glutamate
Step 1 of 2: glutamate 5-kinase (EC 2.7.2.11). Genes: proB (EG244_04970, A0A3P3DW98)
  L-glutamate + ATP = L-glutamyl 5-phosphate + ADP [RHEA:14877]
Step 2 of 2: glutamate-5-semialdehyde dehydrogenase (EC 1.2.1.41). Genes: proA (EG244_11575, A0A3P3DK07)
  L-glutamate 5-semialdehyde + phosphate + NADP(+) = L-glutamyl 5-phosphate + NADPH + H(+) [RHEA:19541]

Sub-pathway: L-proline from L-glutamate 5-semialdehyde
Step 1 of 1: pyrroline-5-carboxylate reductase (EC 1.5.1.2). Genes: proC (EG244_05865, A0A3P3DRA8)
  L-proline + NADP(+) = (S)-1-pyrroline-5-carboxylate + NADPH + 2 H(+) [RHEA:14109]
  L-proline + NAD(+) = (S)-1-pyrroline-5-carboxylate + NADH + 2 H(+) [RHEA:14105]
